Putrescine degradation in Coturnix japonica

Class: Amine and polyamine degradation. Proteins placed by automatic annotation (unreviewed entries).

Sub-pathway: N-acetylputrescine from putrescine
Step 1 of 1: diamine N-acetyltransferase (EC 2.3.1.57). Genes: SAT1 (A0A8C2U5B3)
  an alkane-alpha,omega-diamine + acetyl-CoA = an N-acetylalkane-alpha,omega-diamine + CoA + H(+) [RHEA:11116]
  spermidine + acetyl-CoA = N(1)-acetylspermidine + CoA + H(+) [RHEA:28150]
  spermine + acetyl-CoA = N(1)-acetylspermine + CoA + H(+) [RHEA:33099]
